S-adenosyl-L-methionine biosynthesis in Nitritalea halalkaliphila LW7

Class: Amino-acid biosynthesis. Proteins placed by automatic annotation (unreviewed entries).

Sub-pathway: S-adenosyl-L-methionine from L-methionine
Step 1 of 1: methionine adenosyltransferase (EC 2.5.1.6). Genes: metK (A3SI_01846, I5CAB1)
  L-methionine + ATP + H2O = S-adenosyl-L-methionine + phosphate + diphosphate [RHEA:21080]
